5-phospho-alpha-D-ribose 1-diphosphate biosynthesis in Pseudoclavibacter caeni

Class: Metabolic intermediate biosynthesis. Proteins placed by automatic annotation (unreviewed entries).

Sub-pathway: 5-phospho-alpha-D-ribose 1-diphosphate from D-ribose 5-phosphate (route I)
Step 1 of 1: ribose-phosphate diphosphokinase (EC 2.7.6.1). Genes: prs (F8O02_08410, A0A7C8FRX2)
  D-ribose 5-phosphate + ATP = 5-phospho-alpha-D-ribose 1-diphosphate + AMP + H(+) [RHEA:15609]
